MapMan bin: Cell wall organisation > hemicellulose > heteromannan
Species: Petunia axillaris
Database: MapMan bin assignment (PLAZA 5.0)
Identifier: 21.2.3
Parent bin: Cell wall organisation > hemicellulose
Child terms with annotated genes: Cell wall organisation > hemicellulose > heteromannan > biosynthesis (18); Cell wall organisation > hemicellulose > heteromannan > modification and degradation (20)

Cell wall organisation > hemicellulose > heteromannan > biosynthesis (18):
Peaxi162Scf00548g00028 Peaxi162Scf00638g00024 Peaxi162Scf00157g00415 Peaxi162Scf00004g00009 Peaxi162Scf00001g00303 Peaxi162Scf00052g00014 Peaxi162Scf00548g00024 Peaxi162Scf00516g00650 Peaxi162Scf00423g00128 Peaxi162Scf00046g00053 Peaxi162Scf00110g00161 Peaxi162Scf00038g02520 Peaxi162Scf00374g00728 Peaxi162Scf00789g00411 Peaxi162Scf01196g00022 Peaxi162Scf00244g00018 Peaxi162Scf00045g00322 Peaxi162Scf00090g00188

Cell wall organisation > hemicellulose > heteromannan > modification and degradation (20):
Peaxi162Scf00276g00130, Peaxi162Scf00268g01015, Peaxi162Scf00132g00018, Peaxi162Scf00032g00202, Peaxi162Scf00818g00048, Peaxi162Scf00078g00839, Peaxi162Scf00074g01144, Peaxi162Scf00374g00117, Peaxi162Scf00276g00131, Peaxi162Scf00059g01813, Peaxi162Scf00366g00817, Peaxi162Scf01509g00013, Peaxi162Scf00276g00132, Peaxi162Scf00218g00314, Peaxi162Scf00970g00169, Peaxi162Scf00843g00011, Peaxi162Scf00140g00212, Peaxi162Scf00818g00045, Peaxi162Scf00006g02911, Peaxi162Scf00366g00816
